4 hydroxyphenylacetate catabolism in Actinoplanes awajinensis subsp mycoplanecinus NRRL B 16712
Subsystem of EMBL GEMs Actinoplanes awajinensis subsp mycoplanecinus NRRL B 16712, a genome-scale metabolic model of Actinoplanes awajinensis subsp mycoplanecinus NRRL B 16712. It holds 6 reactions and 8 genes.
The model file names no subsystems; reactions are grouped by the subsystem or pathway that their identifiers have in BiGG, VMH, KEGG or MetaCyc, so a group may be only a fragment of its pathway.

1. 4 hydroxyphenylacetate 3 monooxygenase nadh (HPA3MO), EC 1.14.14.9
   H+ + NADH + O2 + 4-Hydroxyphenylacetate -> H2O + NAD+ + 3-4-Dihydroxyphenylacetate  (cytosol)
   Genes: WP_067685321.1

2. 3 4 dihydroxyphenylacetate 2 3 dioxygenase (DHPDO), EC 1.13.11.15
   O2 + 3-4-Dihydroxyphenylacetate -> H+ + 2-Hydroxy-5-carboxymethylmuconate-Semialdehyde  (cytosol)
   Genes: WP_067706001.1

3. 4 carboxy 2 hydroxymuconate 6 semialdehyde dehydrogenase (CMCMSAD), EC 1.2.1.60
   H2O + NAD+ + 2-Hydroxy-5-carboxymethylmuconate-Semialdehyde -> 2 H+ + NADH + 5-Carboxymethyl-2-hydroxymuconate  (cytosol)
   Genes: WP_067698800.1

4. 5 carboxy 2 oxohept 3 enedioate decarboxylation (OPTCCL)
   H+ + 5-Carboxy-2-oxohept-3-enedioate -> CO2 + 2-Hydroxyhepta-2-4-dienedioate  (cytosol)
   Genes: WP_067698293.1 or WP_083970956.1

5. 2hh24dd hydratase (2HH24DDH)
   H2O + 2-Hydroxyhepta-2-4-dienedioate -> 4-Hydroxy-2-ketopimelate  (cytosol)
   Genes: WP_067685272.1 or WP_067696250.1

6. 4h2kpi Lyase (4H2KPILY), EC 4.1.2.52
   4-Hydroxy-2-ketopimelate -> Pyruvate + Succinic semialdehyde  (cytosol)
   Genes: WP_067691316.1

Genes: WP_067685272.1, WP_067696250.1, WP_067691316.1, WP_067698800.1, WP_067706001.1, WP_067685321.1, WP_067698293.1, WP_083970956.1